# Sulfur metabolism - Dryobates pubescens (Downy woodpecker)
KEGG pathway dpub00920
Organism: Dryobates pubescens (Downy woodpecker) (Eukaryotes > Animals > Birds > other Telluraves)
Derived from the reference map by orthology, which does not show that the pathway is active here.
Class: Metabolism > Energy metabolism

Reactions
Sulfate <=> Adenylyl sulfate. ATP + Sulfate <=> Diphosphate + Adenylyl sulfate (R00529, EC 2.7.7.4). Catalysed by 3'-phosphoadenosine 5'-phosphosulfate synthase: PAPSS1 (104301800), PAPSS2 (104302460).
Adenylyl sulfate => 3'-Phosphoadenylyl sulfate. ATP + Adenylyl sulfate <=> ADP + 3'-Phosphoadenylyl sulfate (R00509, EC 2.7.1.25). Catalysed by 3'-phosphoadenosine 5'-phosphosulfate synthase: PAPSS1, PAPSS2.
3'-Phosphoadenylyl sulfate => Adenylyl sulfate. 3'-Phosphoadenylyl sulfate + H2O <=> Adenylyl sulfate + Orthophosphate (R00508, EC 3.1.3.7). Catalysed by 3'(2'), 5'-bisphosphate nucleotidase: BPNT1 (104299870); Golgi-resident PAP phosphatase: BPNT2 (104303517).
Hydrogen sulfide => S-Sulfanylglutathione. Hydrogen sulfide + Glutathione + Quinone <=> S-Sulfanylglutathione + Hydroquinone (R11929, EC 1.8.5.8). Catalysed by eukaryotic sulfide quinone oxidoreductase: SQOR (104297341).
Methanethiol => Hydrogen sulfide. Methanethiol + Oxygen + H2O <=> Hydrogen sulfide + Formaldehyde + Hydrogen peroxide (R01851, EC 1.8.3.4). Catalysed by methanethiol oxidase: 104301025, 104308073.
Thiosulfate => Sulfite. Thiosulfate + Cyanide ion <=> Sulfite + Thiocyanate (R01931, EC 2.8.1.1). Catalysed by thiosulfate/3-mercaptopyruvate sulfurtransferase: MPST (104302047), TST (104302113).
